Organism: Rattus norvegicus (translated from human by orthology)
Evidence: text mining, prediction, high-throughput screens or automatic expansion of pathway diagrams; not curated as such by hand

Text-mined or predicted regulation:
Transcription factors without a cited paper, each regulates transcription of [this gene product]: A0A8I5ZMQ8, Fos, Foxa1, Gata3, Spi1 [PAZAR, DoRothEA confidence D]; A6HTZ6, Six5 [ENCODE-proximal]; A6IYS9 [HOCOMOCO, ReMap, DoRothEA confidence C]

Target: A6KJF5
Identifier: A6KJF5